One subsystem of EMBL GEMs Gluconobacter oxydans H24, a genome-scale metabolic model of Gluconobacter oxydans H24: 3 reactions and 1 gene.
The model file names no subsystems; reactions are grouped by the subsystem or pathway that their identifiers have in BiGG, VMH, KEGG or MetaCyc, so a group may be only a fragment of its pathway.

1. L-2,3,4,5-tetrahydrodipicolinate N2-acetyltransferase, EC 2.3.1.89
   Acetyl-CoA + H2O + 2,3,4,5-Tetrahydrodipicolinate => Coenzyme A + N-Acetyl-L-2-amino-6-oxopimelate  (cytosol)

2. E N-acetyl-L,L-diaminopimelate aminotransferase, EC 2.6.1.-
   L-Glutamate + N-Acetyl-L-2-amino-6-oxopimelate <=> 2-Oxoglutarate + N6-Acetyl-LL-2,6-diaminoheptanedioate  (cytosol)
   Genes: WP_016738418.1

3. N-acetyl-L,L-diaminopimelate deacetylase, EC 3.5.1.47
   H2O + N6-Acetyl-LL-2,6-diaminoheptanedioate <=> LL-2,6-Diaminoheptanedioate + Acetate  (cytosol)

Subsystem: Lysine biosynthesis